Tetrahydrofolylpolyglutamate biosynthesis in Gossypium tomentosum

Class: Cofactor biosynthesis. Proteins placed by automatic annotation (unreviewed entries).

Member: tetrahydrofolate synthase (EC 6.3.2.17). Genes: ES332_D06G217600v1 (A0A5D2KL41), ES332_D06G217500v1 (A0A5D2KLZ2), ES332_A06G196300v1 (A0A5D2Q6K6)
  (6S)-5,6,7,8-tetrahydrofolyl-(gamma-L-Glu)(n) + L-glutamate + ATP = (6S)-5,6,7,8-tetrahydrofolyl-(gamma-L-Glu)(n+1) + ADP + phosphate + H(+) [RHEA:10580]
